Gluconeogenesis in Pseudoduganella rivuli

Class: Carbohydrate biosynthesis. Proteins placed by automatic annotation (unreviewed entries).

Member: phosphoenolpyruvate carboxykinase (GTP) (EC 4.1.1.32). Genes: pckG (GJ700_29500, A0A7X2LUP3)
  oxaloacetate + GTP = phosphoenolpyruvate + GDP + CO2 [RHEA:10388]
Member: pyruvate, water dikinase (EC 2.7.9.2). Genes: ppsA (GJ700_07610, A0A7X2IKL1)
  pyruvate + ATP + H2O = phosphoenolpyruvate + AMP + phosphate + 2 H(+) [RHEA:11364]
Member: glucose-6-phosphate isomerase (EC 5.3.1.9). Genes: pgi (GJ700_30420, A0A7X2LWI5)
  alpha-D-glucose 6-phosphate = beta-D-fructose 6-phosphate [RHEA:11816]
Member: triose-phosphate isomerase (EC 5.3.1.1). Genes: tpiA (GJ700_30010, A0A7X2ITR1)
  D-glyceraldehyde 3-phosphate = dihydroxyacetone phosphate [RHEA:18585]
